Glycerol degradation via glycerol kinase pathway in Stereum hirsutum FP-91666 SS1

Class: Polyol metabolism. Proteins placed by automatic annotation (unreviewed entries).

Other members. Genes: STEHIDRAFT_68262 (R7S1F9)
